Organism: Tachuris rubrigastra. Proteins placed by automatic annotation (unreviewed entries).

Sub-pathway: N-acetyl-alpha-D-glucosamine 1-phosphate from alpha-D-glucosamine 6-phosphate (route I)
Step 1 of 2: glucosamine-phosphate N-acetyltransferase (EC 2.3.1.4). Genes: Gnpnat1 (TACRUB_R13578, A0A7K4WWQ4)
  D-glucosamine 6-phosphate + acetyl-CoA = N-acetyl-D-glucosamine 6-phosphate + CoA + H(+) [RHEA:10292]
Step 2 of 2: phosphoacetylglucosamine mutase (EC 5.4.2.3). Genes: Pgm3 (TACRUB_R03864, A0A7K4W8Z2)
  N-acetyl-alpha-D-glucosamine 1-phosphate = N-acetyl-D-glucosamine 6-phosphate [RHEA:23804]

Sub-pathway: alpha-D-glucosamine 6-phosphate from D-fructose 6-phosphate
Step 1 of 1: glutamine--fructose-6-phosphate transaminase (isomerizing) (EC 2.6.1.16). Genes: Gfpt2 (TACRUB_R06296, A0A7K4W545), Gfpt1 (TACRUB_R13434, A0A7K4WVR9)
  D-fructose 6-phosphate + L-glutamine = D-glucosamine 6-phosphate + L-glutamate [RHEA:13237]

Pathway: UDP-N-acetyl-alpha-D-glucosamine biosynthesis (nucleotide-sugar biosynthesis) in Tachuris rubrigastra.
